Aerobic respiration and respiratory electron transport

Organism: Bos taurus
Source: Reactome R-BTA-1428517; GO: metabolic process (GO:0008152)

Inferred computationally, by protein orthology, from the curated human pathway; names of forms and residue numbers follow that pathway's proteins.

Part of: Metabolism
Sub-pathways:
- Formation of ATP by chemiosmotic coupling
- Respiratory electron transport
- Interconversion of 2-oxoglutarate and 2-hydroxyglutarate
- Mitochondrial Uncoupling
- Citric acid cycle (TCA cycle)
- Pyruvate metabolism

Genes (sub-pathways included) (241): A0A0N4STN0, A0A0N4STN2, A0A3Q1LID6, A0A3Q1LKB8, A0A3Q1LVX2, A0A3Q1M728, A0A3Q1M7B1, A0A3Q1MB49, A0A3Q1MBD7, A0A3Q1MEZ2, A0A3Q1MZQ1, A0A3Q1N0E1, A0A452DIK0, A0A452DJA3, ACAD9, ACAT1, ACO2, ADHFE1, ARMC8, ATP5F1A, ATP5F1B, ATP5F1C, ATP5F1D, ATP5F1E, ATP5MC1, ATP5MC2, ATP5ME, ATP5MF, ATP5MJ, ATP5MK, ATP5PB, ATP5PD, ATP5PF, ATP5PO, ATP6, ATP8, CMC1, COA1, COA3, COA5, COQ10A, COQ10B, COX1, COX11, COX14, COX15, COX16, COX19, COX2, COX20, COX3, COX4I1, COX4I2, COX5A, COX6A1, COX6A2, COX6B2, COX6C, COX7A1, COX7A2, COX7A2L, COX7C, COXFA4, CS, CSKMT, CYC1, CYCS, CYTB, D2HGDH, DLD, DLST, DMAC1, DMAC2, DMAC2L, ECSIT, F1MBC7, F1N5P2, F1N690, F6QD94, F6QGP7, FAHD1, FH, FOXRED1, FXN, GID4, GID8, GLO1, GOT1, GOT2, GPT, HAGH, HCCS, HIGD1A, HIGD1C, HIGD2A, HSCB, HSPA9, IDH2, IDH3A, IDH3B, IDH3G, ISCA1, ISCA2, ISCU, KGD4, L2HGDH, LDHA, LDHB, LDHC, LOC101906916, LOC783202, LYRM2, LYRM4, LYRM7, MAEA, MDH1, MDH2, ME1, ME2, ME3, MKLN1, ND1, ND2, ND3, ND4, ND5, ND6, NDUFA1, NDUFA10, NDUFA11, NDUFA13, NDUFA2, NDUFA3, NDUFA5, NDUFA6, NDUFA7, NDUFA8, NDUFA9, NDUFAB1, NDUFAF1, NDUFAF2, NDUFAF3, NDUFAF4, NDUFAF5, NDUFAF6, NDUFAF7, NDUFB1, NDUFB10, NDUFB11, NDUFB2, NDUFB3, NDUFB5, NDUFB6, NDUFB7, NDUFB8, NDUFB9, NDUFC1, NDUFC2, NDUFS1, NDUFS2, NDUFS3, NDUFS4, NDUFS5, NDUFS6, NDUFS7, NDUFS8, NDUFV1, NDUFV2, NEK1, NFS1, NNT, NUBPL, OGDH, PC, PDHA1, PDHA2, PDHB, PDHX, PDK1, PDK2, PDK3, PDK4, PDP1, PDP2, PDPR, PGAM5, PKLR, PKM, PM20D1, PYURF, RAB5IF, RANBP9, RMND5A, RMND5B, RPS27A, SCO1, SCO2, SDHA, SDHAF1, SDHAF2, SDHAF3, SDHB, SDHC, SDHD, SFXN4, SIRT3, SIRT4, SLC25A11, SLC25A12, SLC25A13, SLC25A14, SLC25A22, SLC25A27, SLC25A4, SMIM20, SUCLA2, SUCLG1, SUCLG2, SURF1, TIMM21, TIMMDC1, TMEM126B, TMEM177, TMEM186, TRAP1, TTC19, UBA52, UBB, UBC, UCP1, UCP2, UCP3, UQCR10, UQCR11, UQCRB, UQCRC1, UQCRC2, UQCRFS1, UQCRH, VDAC1, WDR26